Organism: Pseudogracilibacillus auburnensis. Proteins placed by automatic annotation (unreviewed entries).

Sub-pathway: AMP from ADP
Step 1 of 1: adenylate kinase (EC 2.7.4.3). Genes: adk (DFR56_113107, A0A2V3VSI2)
  AMP + ATP = 2 ADP [RHEA:12973]

Sub-pathway: AMP from adenine
Step 1 of 1: adenine phosphoribosyltransferase (EC 2.4.2.7). Genes: apt (DFR56_107114, A0A2V3VX50)
  AMP + diphosphate = 5-phospho-alpha-D-ribose 1-diphosphate + adenine [RHEA:16609]

Pathway: AMP biosynthesis via salvage pathway (purine metabolism) in Pseudogracilibacillus auburnensis.
